EMBL GEMs Propionispira raffinosivorans DSM 20765: Lipids
Organism: Propionispira raffinosivorans DSM 20765
3 reactions and 3 genes.
The model file names no subsystems; reactions are grouped by the subsystem or pathway that their identifiers have in BiGG, VMH, KEGG or MetaCyc, so a group may be only a fragment of its pathway.

1. Acetyl CoA C acyltransferase  decanoyl CoA (ACACT5r_1), EC 2.3.1.16
   Acetyl-CoA + Decanoyl CoA ⇌ 3-Oxododecanoyl-CoA + CoA  (cytosol)

2. Acyl CoA dehydrogenase  decanoyl CoA (ACOAD4_1), EC 1.1.1, 1.3.99.3
   NAD+ + Decanoyl CoA ⇌ Trans-Dec-2-enoyl-CoA + H+ + NADH  (cytosol)
   Genes: WP_019552735.1

3. B-ketoacyl synthetase (n-C14:0) (KAS2), EC 2.3.1.41
   Acetyl-CoA + 17 H+ + 6 Malonyl-CoA + 12 NADPH → 6 CO2 + 7 CoA + 5 H2O + 12 NADP+ + Tetradecanoate (n-C14:0)  (cytosol)
   Genes: WP_019551940.1 and WP_019554856.1